Fatty acid metabolism in Mus musculus
Subsystem of Mouse-GEM, a genome-scale metabolic model of Mus musculus, version 2.1.0. It holds 44 reactions and 11 genes.

1. mead acid (omega-1)-hydroxylase (MAR20021), EC 1.14.14.1
   H+ + mead acid + NADPH + O2 → H2O + NADP+ + 19-hydroxy-(5Z,8Z,11Z)-eicosatrienoate  (endoplasmic reticulum)
   Genes: Cyp2e1
   Evidence: PMID 18577768

2. eicosapentaenoate (omega-1)-hydroxylase (MAR20023), EC 1.14.14.1
   EPA + H+ + NADPH + O2 → H2O + NADP+ + 19-hydroxy-(5Z,8Z,11Z,14Z,17Z)-eicosapentaenoate  (endoplasmic reticulum)
   Genes: Cyp2e1
   Evidence: PMID 18577768

3. docosahexaenoate (omega-1)-hydroxylase (MAR20025), EC 1.14.14.1
   DHA + H+ + NADPH + O2 → H2O + NADP+ + 21-hydroxy-(4Z,7Z,10Z,13Z,16Z,19Z)-docosahexaenoate  (endoplasmic reticulum)
   Genes: Cyp2e1
   Evidence: PMID 18577768

4. laurate (omega-1)-hydroxylase (MAR20027), EC 1.14.14.1
   H+ + lauric acid + NADPH + O2 → H2O + NADP+ + 11-hydroxydodecanoate  (endoplasmic reticulum)
   Genes: Cyp2e1
   Evidence: PMID 10553002

5. MAR20046, EC 1.2.1.3
   H2O + hexadecenal + NAD+ → 2 H+ + NADH + (E)-hexadec-2-enoate  (endoplasmic reticulum)
   Genes: Aldh3a2

6. MAR20047, EC 1.2.1.3
   H2O + hexadecenal + NAD+ → 2 H+ + NADH + (E)-hexadec-2-enoate  (cytosol)
   Genes: Aldh3a2

7. MAR20048, EC 1.2.1.48
   2 H+ + NADH + palmitate → H2O + hexadecanal + NAD+  (endoplasmic reticulum)
   Genes: Aldh3a2

8. MAR20049, EC 1.2.1.-
   H2O + NAD+ + 22-oxodocosanoate → 2 H+ + NADH + docosanedioic acid  (endoplasmic reticulum)
   Genes: Aldh3a2

9. MAR20050, EC 1.2.1.-
   H2O + NAD+ + 22-oxodocosanoate → 2 H+ + NADH + docosanedioic acid  (cytosol)
   Genes: Aldh3a2

10. MAR20051, EC 1.2.1.-
   2(S)-pristanal + H2O + NAD+ → 2 H+ + NADH + (2S)-pristanic acid  (endoplasmic reticulum)
   Genes: Aldh3a2

11. MAR20053, EC 1.2.1.48
   H2O + NAD+ + octadecanal → 2 H+ + NADH + stearate  (endoplasmic reticulum)
   Genes: Aldh3a2

12. MAR20054, EC 1.2.1.48
   H2O + NAD+ + octadecanal → 2 H+ + NADH + stearate  (cytosol)
   Genes: Aldh3a2

13. MAR20055, EC 1.2.1.3, 1.2.1.48, 1.2.1.5
   2 H+ + lauric acid + NADH → H2O + NAD+ + dodecanal  (endoplasmic reticulum)
   Genes: Aldh3a2

14. MAR20057, EC 1.2.1.3, 1.2.1.48, 1.2.1.5
   H2O + NAD+ + decanal → decanoic acid + 2 H+ + NADH  (endoplasmic reticulum)
   Genes: Aldh3a2

15. MAR20058, EC 1.2.1.3, 1.2.1.48, 1.2.1.5
   H2O + NAD+ + decanal → decanoic acid + 2 H+ + NADH  (cytosol)
   Genes: Aldh3a2

16. MAR20059, EC 1.2.1.48, 1.2.1.5
   H2O + NAD+ + tetradecanal → 2 H+ + myristic acid + NADH  (endoplasmic reticulum)
   Genes: Aldh3a2

17. myristate (omega-1)-hydroxylase (MAR20029), EC 1.14.14.1
   H+ + myristic acid + NADPH + O2 → H2O + NADP+ + 13-hydroxytetradecanoate  (endoplasmic reticulum)
   Genes: Cyp2e1
   Evidence: PMID 10553002

18. MAR20060, EC 1.2.1.48, 1.2.1.5
   H2O + NAD+ + tetradecanal → 2 H+ + myristic acid + NADH  (cytosol)
   Genes: Aldh3a2

19. MAR20062, EC 1.2.1.3, 1.2.1.5
   H2O + NAD+ + heptanal → 2 H+ + heptylic acid + NADH  (endoplasmic reticulum)
   Genes: Aldh3a2

20. MAR20063, EC 1.2.1.3, 1.2.1.5
   H2O + NAD+ + heptanal → 2 H+ + heptylic acid + NADH  (cytosol)
   Genes: Aldh3a2

21. MAR20067, EC 1.1.1.1
   NAD+ + all-trans-4-hydroxyretinol → H+ + NADH + all-trans-4-hydroxyretinal  (cytosol)
   Genes: Adh1

22. MAR20073, EC 3.5.1.23
   H2O + N-(5Z,8Z,11Z,14Z-eicosatetraenoyl)-sphinganine → arachidonate + sphinganine  (endoplasmic reticulum)
   Genes: Acer3

23. MAR20074, EC 3.5.1.23
   H2O + N-(5Z,8Z,11Z,14Z-eicosatetraenoyl)-sphinganine → arachidonate + sphinganine  (Golgi apparatus)
   Genes: Acer3

24. MAR20075, EC 3.5.1.23
   H2O + N-(5Z,8Z,11Z,14Z-eicosatetraenoyl)-(4R)-hydroxysphinganine → arachidonate + phytosphingosine  (endoplasmic reticulum)
   Genes: Acer3

25. MAR20076, EC 3.5.1.23
   H2O + N-(5Z,8Z,11Z,14Z-eicosatetraenoyl)-(4R)-hydroxysphinganine → arachidonate + phytosphingosine  (Golgi apparatus)
   Genes: Acer3

26. MAR20077, EC 3.5.1.23
   H2O + N-(11Z-eicosenoyl)-sphing-4-enine → cis-gondoic acid + sphingosine  (endoplasmic reticulum)
   Genes: Acer3

27. MAR20078, EC 3.5.1.23
   H2O + N-(11Z-eicosenoyl)-sphing-4-enine → cis-gondoic acid + sphingosine  (Golgi apparatus)
   Genes: Acer3

28. MAR20079, EC 3.5.1.23
   H2O + N-(11Z-eicosenoyl)-sphinganine → cis-gondoic acid + sphinganine  (endoplasmic reticulum)
   Genes: Acer3

29. MAR20080, EC 3.5.1.23
   H2O + N-(11Z-eicosenoyl)-sphinganine → cis-gondoic acid + sphinganine  (Golgi apparatus)
   Genes: Acer3

30. MAR20081, EC 3.5.1.23
   H2O + N-(11Z-eicosenoyl)-(4R)-hydroxysphinganine → cis-gondoic acid + phytosphingosine  (endoplasmic reticulum)
   Genes: Acer3

31. MAR20082, EC 3.5.1.23
   H2O + N-(11Z-eicosenoyl)-(4R)-hydroxysphinganine → cis-gondoic acid + phytosphingosine  (Golgi apparatus)
   Genes: Acer3

32. MAR20083, EC 3.5.1.23
   H2O + N-(9Z-octadecenoyl)-sphing-4-enine → oleate + sphingosine  (endoplasmic reticulum)
   Genes: Acer3

33. MAR20084, EC 3.5.1.23
   H2O + N-(9Z-octadecenoyl)-sphing-4-enine → elaidate + sphingosine  (Golgi apparatus)
   Genes: Acer3

34. MAR20085, EC 3.5.1.23
   H2O + N-(9Z-octadecenoyl)-sphinganine → oleate + sphinganine  (endoplasmic reticulum)
   Genes: Acer3

35. MAR20086, EC 3.5.1.23
   H2O + N-(9Z-octadecenoyl)-sphinganine → elaidate + sphinganine  (Golgi apparatus)
   Genes: Acer3

36. MAR20087, EC 3.5.1.23
   H2O + N-(9Z-octadecenoyl)-(4R)-hydroxysphinganine → oleate + phytosphingosine  (endoplasmic reticulum)
   Genes: Acer3

37. MAR20088, EC 3.5.1.23
   H2O + N-(9Z-octadecenoyl)-(4R)-hydroxysphinganine → elaidate + phytosphingosine  (Golgi apparatus)
   Genes: Acer3

38. MAR20093, EC 3.5.1.60, 3.5.1.99
   H2O + Palmitoylethanolamide → ethanolamine + palmitate  (cytosol)
   Genes: Naaa

39. MAR20016, EC 1.2.1.48
   2 H+ + NADH + palmitate → H2O + hexadecanal + NAD+  (cytosol)
   Genes: Aldh3b2 or Aldh3b3 or Aldh3b1 or Aldh3a2

40. MAR20094, EC 3.5.1.99
   H2O + C12:0-Ethanolamide, Didecanoyl Ethanolamide → ethanolamine + lauric acid  (cytosol)
   Genes: Naaa

41. MAR20056, EC 1.2.1.3, 1.2.1.48, 1.2.1.5
   2 H+ + lauric acid + NADH → H2O + NAD+ + dodecanal  (cytosol)
   Genes: Aldh3a2

42. MAR20095, EC 3.5.1.99
   H2O + C14:0-Ethanolamide, Tetradecanoyl Ethanolamide → ethanolamine + myristic acid  (cytosol)
   Genes: Naaa

43. MAR20096, EC 3.5.1.23
   H2O + N-hexadecanoylsphing-4-enine → palmitate + sphingosine  (cytosol)
   Genes: Asah1 or Naaa or Acer2 or Asah2

44. MAR20097, EC 3.5.1.23
   H2O + N-dodecanoylsphing-4-enine → lauric acid + sphingosine  (cytosol)
   Genes: Asah1 or Naaa or Acer2 or Asah2

Genes: Aldh3b2, Aldh3b3, Aldh3b1, Aldh3a2, Cyp2e1, Adh1, Acer3, Naaa, Asah1, Acer2, Asah2